Malonyl-CoA biosynthesis in Sulfurospirillum halorespirans DSM 13726

Class: Lipid metabolism. Proteins placed by automatic annotation (unreviewed entries).

Sub-pathway: malonyl-CoA from acetyl-CoA
Step 1 of 1: biotin carboxylase (EC 6.3.4.14). Genes: SHALO_2898 (A0A1D7TNV8)
  N(6)-biotinyl-L-lysyl-[protein] + hydrogencarbonate + ATP = N(6)-carboxybiotinyl-L-lysyl-[protein] + ADP + phosphate + H(+) [RHEA:13501]
Step 1 of 1: acetyl-CoA carboxytransferase (EC 2.1.3.15). Genes: accD (SHALO_0699, A0A1D7THG8), accA (SHALO_2274, A0A1D7TM17)
  N(6)-carboxybiotinyl-L-lysyl-[protein] + acetyl-CoA = N(6)-biotinyl-L-lysyl-[protein] + malonyl-CoA [RHEA:54728]
